Phosphatidylglycerol biosynthesis in Arthrobotrys flagrans

Class: Phospholipid metabolism. Proteins placed by automatic annotation (unreviewed entries).

Sub-pathway: phosphatidylglycerol from CDP-diacylglycerol
Step 1 of 2: CDP-diacylglycerol--glycerol-3-phosphate 1-phosphatidyltransferase (EC 2.7.8.5). Genes: DFL_002260 (A0A437AAB6)
  a CDP-1,2-diacyl-sn-glycerol + sn-glycerol 3-phosphate = a 1,2-diacyl-sn-glycero-3-phospho-(1'-sn-glycero-3'-phosphate) + CMP + H(+) [RHEA:12593]
